Organism: Neoasaia chiangmaiensis NBRC 101099, genome GCF_002005465.1 (Alphaproteobacteria); 7 of 16 orthologous groups of one pathway present.

- RpoA, DNA-directed RNA polymerase, alpha subunit/40 kD subunit (COG0202): A0U93_RS06230 (WP_077806575.1, 339 aa)
- RpoB, DNA-directed RNA polymerase, beta subunit/140 kD subunit (COG0085): A0U93_RS06380 (WP_077806603.1, 1391 aa)
- RpoC, DNA-directed RNA polymerase, beta' subunit/160 kD subunit (COG0086): A0U93_RS06375 (WP_077806602.1, 1396 aa)
- RpoD, DNA-directed RNA polymerase, sigma subunit (sigma70/sigma32) (COG0568): A0U93_RS05280 (WP_077806425.1, 651 aa), A0U93_RS05680 (WP_077806487.1, 299 aa)
- RpoE, DNA-directed RNA polymerase specialized sigma subunit, sigma24 family (COG1595): A0U93_RS02230 (WP_147150936.1, 160 aa), A0U93_RS02235 (WP_077805919.1, 193 aa), A0U93_RS08520 (WP_077806977.1, 176 aa)
- RpoN, DNA-directed RNA polymerase specialized sigma subunit, sigma54 homolog (COG1508): A0U93_RS11140 (WP_077807410.1, 463 aa)
- RpoZ, DNA-directed RNA polymerase, subunit K/omega (COG1758): A0U93_RS10930 (WP_077807372.1, 125 aa)
Not found in this genome: RpoE (COG3343), RpoEps (COG5503), RpoF (COG1460), FliA (COG1191), RPB5 (COG2012), RPB7 (COG1095), RPB9 (COG1594), RPB11 (COG1761), RPC10 (COG1996)

Pathway or system: RNA polymerase.
